IMP biosynthesis via de novo pathway in Rubrivivax gelatinosus IL144

Class: Purine metabolism. Proteins placed by automatic annotation (unreviewed entries).

Sub-pathway: IMP from 5-formamido-1-(5-phospho-D-ribosyl)imidazole-4-carboxamide
Step 1 of 1: IMP cyclohydrolase (EC 3.5.4.10); phosphoribosylaminoimidazolecarboxamide formyltransferase (EC 2.1.2.3). Genes: purH (RGE_10210, I0HMX5)
  IMP + H2O = 5-formamido-1-(5-phospho-D-ribosyl)imidazole-4-carboxamide [RHEA:18445]
  (6R)-10-formyltetrahydrofolate + 5-amino-1-(5-phospho-beta-D-ribosyl)imidazole-4-carboxamide = 5-formamido-1-(5-phospho-D-ribosyl)imidazole-4-carboxamide + (6S)-5,6,7,8-tetrahydrofolate [RHEA:22192]

Sub-pathway: N(1)-(5-phospho-D-ribosyl)glycinamide from 5-phospho-alpha-D-ribose 1-diphosphate
Step 1 of 2: amidophosphoribosyltransferase (EC 2.4.2.14). Genes: purF (RGE_12600, I0HNL4)
  5-phospho-beta-D-ribosylamine + L-glutamate + diphosphate = 5-phospho-alpha-D-ribose 1-diphosphate + L-glutamine + H2O [RHEA:14905]
Step 2 of 2: phosphoribosylamine--glycine ligase (EC 6.3.4.13). Genes: purD (RGE_38530, I0HW05)
  5-phospho-beta-D-ribosylamine + glycine + ATP = N(1)-(5-phospho-beta-D-ribosyl)glycinamide + ADP + phosphate + H(+) [RHEA:17453]

Sub-pathway: N(2)-formyl-N(1)-(5-phospho-D-ribosyl)glycinamide from N(1)-(5-phospho-D-ribosyl)glycinamide (10-formyl THF route)
Step 1 of 1: phosphoribosylglycinamide formyltransferase 1 (EC 2.1.2.2). Genes: purN (RGE_34200, I0HUS2)
  N(1)-(5-phospho-beta-D-ribosyl)glycinamide + (6R)-10-formyltetrahydrofolate = N(2)-formyl-N(1)-(5-phospho-beta-D-ribosyl)glycinamide + (6S)-5,6,7,8-tetrahydrofolate + H(+) [RHEA:15053]

Sub-pathway: N(2)-formyl-N(1)-(5-phospho-D-ribosyl)glycinamide from N(1)-(5-phospho-D-ribosyl)glycinamide (formate route)
Step 1 of 1: phosphoribosylglycinamide formyltransferase 2 (EC 6.3.1.21). Genes: purT (RGE_05030, I0HLG1)
  N(1)-(5-phospho-beta-D-ribosyl)glycinamide + formate + ATP = N(2)-formyl-N(1)-(5-phospho-beta-D-ribosyl)glycinamide + ADP + phosphate + H(+) [RHEA:24829]

Sub-pathway: 5-amino-1-(5-phospho-D-ribosyl)imidazole from N(2)-formyl-N(1)-(5-phospho-D-ribosyl)glycinamide
Step 1 of 2: phosphoribosylformylglycinamidine synthase (EC 6.3.5.3). Genes: purL (RGE_23840, I0HRT8)
  N(2)-formyl-N(1)-(5-phospho-beta-D-ribosyl)glycinamide + L-glutamine + ATP + H2O = 2-formamido-N(1)-(5-O-phospho-beta-D-ribosyl)acetamidine + L-glutamate + ADP + phosphate + H(+) [RHEA:17129]
Step 2 of 2: phosphoribosylformylglycinamidine cyclo-ligase (EC 6.3.3.1). Genes: purM (RGE_33010, I0HUF3)
  2-formamido-N(1)-(5-O-phospho-beta-D-ribosyl)acetamidine + ATP = 5-amino-1-(5-phospho-beta-D-ribosyl)imidazole + ADP + phosphate + H(+) [RHEA:23032]

Sub-pathway: 5-amino-1-(5-phospho-D-ribosyl)imidazole-4-carboxylate from 5-amino-1-(5-phospho-D-ribosyl)imidazole (N5-CAIR route)
Step 1 of 2: 5-(carboxyamino)imidazole ribonucleotide synthase (EC 6.3.4.18). Genes: purK (RGE_04690, I0HLC7)
  5-amino-1-(5-phospho-beta-D-ribosyl)imidazole + hydrogencarbonate + ATP = 5-carboxyamino-1-(5-phospho-D-ribosyl)imidazole + ADP + phosphate + 2 H(+) [RHEA:19317]
Step 2 of 2: 5-(carboxyamino)imidazole ribonucleotide mutase (EC 5.4.99.18). Genes: purE (RGE_04680, I0HLC6)
  5-carboxyamino-1-(5-phospho-D-ribosyl)imidazole + H(+) = 5-amino-1-(5-phospho-D-ribosyl)imidazole-4-carboxylate [RHEA:13193]

Sub-pathway: 5-amino-1-(5-phospho-D-ribosyl)imidazole-4-carboxamide from 5-amino-1-(5-phospho-D-ribosyl)imidazole-4-carboxylate
Step 1 of 2: phosphoribosylaminoimidazolesuccinocarboxamide synthase (EC 6.3.2.6). Genes: purC (RGE_04660, I0HLC4)
  5-amino-1-(5-phospho-D-ribosyl)imidazole-4-carboxylate + L-aspartate + ATP = (2S)-2-[5-amino-1-(5-phospho-beta-D-ribosyl)imidazole-4-carboxamido]succinate + ADP + phosphate + 2 H(+) [RHEA:22628]
Step 2 of 2: adenylosuccinate lyase (EC 4.3.2.2). Genes: purB (RGE_45860, I0HY32)
  N(6)-(1,2-dicarboxyethyl)-AMP = fumarate + AMP [RHEA:16853]
  (2S)-2-[5-amino-1-(5-phospho-beta-D-ribosyl)imidazole-4-carboxamido]succinate = 5-amino-1-(5-phospho-beta-D-ribosyl)imidazole-4-carboxamide + fumarate [RHEA:23920]

Sub-pathway: formate from 10-formyl-5,6,7,8-tetrahydrofolate
Step 1 of 1: formyltetrahydrofolate deformylase (EC 3.5.1.10). Genes: purU (RGE_01580, I0HKG6)
  (6R)-10-formyltetrahydrofolate + H2O = (6S)-5,6,7,8-tetrahydrofolate + formate + H(+) [RHEA:19833]
